NAD(+) biosynthesis in Agrobacterium tumefaciens str. B6

Class: Cofactor biosynthesis. Proteins placed by automatic annotation (unreviewed entries).

Sub-pathway: iminoaspartate from L-aspartate (oxidase route)
Step 1 of 1: L-aspartate oxidase (EC 1.4.3.16). Genes: nadB (AGR4A_Lc40835, A0A822V3Z9)
  L-aspartate + O2 = iminosuccinate + H2O2 [RHEA:25876]

Sub-pathway: nicotinate D-ribonucleotide from nicotinate
Step 1 of 1: nicotinate phosphoribosyltransferase (EC 6.3.4.21). Genes: pncB (AGR4A_Cc30153, A0A822V0K0)
  5-phospho-alpha-D-ribose 1-diphosphate + nicotinate + ATP + H2O = nicotinate beta-D-ribonucleotide + ADP + phosphate + diphosphate [RHEA:36163]

Sub-pathway: quinolinate from iminoaspartate
Step 1 of 1: quinolinate synthase (EC 2.5.1.72). Genes: nadA (AGR4A_Lc40836, A0A822VA26)
  iminosuccinate + dihydroxyacetone phosphate = quinolinate + phosphate + 2 H2O + H(+) [RHEA:25888]

Sub-pathway: nicotinate D-ribonucleotide from quinolinate
Step 1 of 1: nicotinate-nucleotide diphosphorylase (carboxylating) (EC 2.4.2.19). Genes: nadC (AGR4A_Lc40834, A0A822V957)
  nicotinate beta-D-ribonucleotide + CO2 + diphosphate = quinolinate + 5-phospho-alpha-D-ribose 1-diphosphate + 2 H(+) [RHEA:12733]

Sub-pathway: deamido-NAD(+) from nicotinate D-ribonucleotide
Step 1 of 1: nicotinate-nucleotide adenylyltransferase (EC 2.7.7.18). Genes: nadD (AGR4A_Cc20234, A0A822UZG9)
  nicotinate beta-D-ribonucleotide + ATP + H(+) = deamido-NAD(+) + diphosphate [RHEA:22860]

Sub-pathway: NAD(+) from deamido-NAD(+) (L-Gln route)
Step 1 of 1: NAD(+) synthase (glutamine-hydrolyzing) (EC 6.3.5.1). Genes: nadE (AGR4A_Cc170072, A0A822UXD9)
  deamido-NAD(+) + L-glutamine + ATP + H2O = L-glutamate + AMP + diphosphate + NAD(+) + H(+) [RHEA:24384]
